Solute transport > carrier-mediated transport > ZIP family > metal cation transporter (ZIP13)
Hordeum vulgare, MapMan bin assignment (PLAZA 5.0)

Identifier: 24.2.11.2
Parent bin: Solute transport > carrier-mediated transport > ZIP family

Genes assigned to this bin (1):
- Horvu_MOREX_1H01G212000
